Nitrogen metabolism - Lipotes vexillifer (Yangtze River dolphin)
KEGG pathway lve00910
Organism: Lipotes vexillifer (Yangtze River dolphin) (Eukaryotes > Animals > Mammals > Artiodactyla)
Projected from a reference pathway through KEGG orthologs, so not all of it need apply to this organism.
Class: Metabolism > Energy metabolism

[Reactions]
- Ammonia => Carbamoyl phosphate. 2 ATP + Ammonia + CO2 + H2O <=> 2 ADP + Orthophosphate + Carbamoyl phosphate (R00149, EC 6.3.4.16). Catalysed by carbamoyl-phosphate synthase (ammonia): CPS1 (103079188).
- Ammonia => L-Glutamine. ATP + L-Glutamate + Ammonia <=> ADP + Orthophosphate + L-Glutamine (R00253, EC 6.3.1.2). Catalysed by glutamine synthetase: GLUL (103069050).
- L-Glutamate <=> Ammonia. L-Glutamate + NAD+ + H2O <=> 2-Oxoglutarate + Ammonia + NADH + H+ (R00243, EC 1.4.1.3). Catalysed by glutamate dehydrogenase (NAD(P)+): GLUD1 (103069836).
- L-Glutamate <=> Ammonia. L-Glutamate + NADP+ + H2O <=> 2-Oxoglutarate + Ammonia + NADPH + H+ (R00248, EC 1.4.1.3). Catalysed by glutamate dehydrogenase (NAD(P)+): GLUD1.
- CO2 => HCO3-. HCO3- + H+ <=> CO2 + H2O (R10092, EC 4.2.1.1). Catalysed by carbonic anhydrase: CA7 (103072954), CA3 (103077559), CA1 (103077838), CA13 (103078114), CA6 (103083205), CA12 (103084186), CA9 (103084598), CA14 (103086009), CA5B (103089041), CA5A (103089498), CA8 (103090738); carbonic anhydrase 2: CA2 (103077109); carbonic anhydrase 4: CA4 (103071601).
